EMBL GEMs Marinithermus hydrothermalis DSM 14884: 4 hydroxyphenylacetate catabolism
Organism: Marinithermus hydrothermalis DSM 14884
5 reactions and 4 genes.
The model file names no subsystems; reactions are grouped by the subsystem or pathway that their identifiers have in BiGG, VMH, KEGG or MetaCyc, so a group may be only a fragment of its pathway.

- Flavin adenine dinucleotide reduced + O2 + 4-Hydroxyphenylacetate → Flavin adenine dinucleotide oxidized + H2O + 3-4-Dihydroxyphenylacetate in the cytosol. 4 hydroxyphenylacetate 3 monooxygenase FADH2 (EC 1.14.14.9), encoded by WP_013704051.1.
- O2 + 3-4-Dihydroxyphenylacetate → H+ + 2-Hydroxy-5-carboxymethylmuconate-Semialdehyde in the cytosol. 3 4 dihydroxyphenylacetate 2 3 dioxygenase (EC 1.13.11.15), no gene assigned.
- H2O + Nicotinamide adenine dinucleotide + 2-Hydroxy-5-carboxymethylmuconate-Semialdehyde → 2 H+ + Nicotinamide adenine dinucleotide - reduced + 5-Carboxymethyl-2-hydroxymuconate in the cytosol. 4 carboxy 2 hydroxymuconate 6 semialdehyde dehydrogenase (EC 1.2.1.60), encoded by WP_013704050.1.
- H+ + Nicotinamide adenine dinucleotide - reduced + O2 + 4-Hydroxyphenylacetate → H2O + Nicotinamide adenine dinucleotide + 3-4-Dihydroxyphenylacetate in the cytosol. 4 hydroxyphenylacetate 3 monooxygenase nadh (EC 1.14.14.9), encoded by WP_013704051.1 or WP_013704052.1 or (WP_013704051.1 and WP_013704052.1).
- H+ + 5-Carboxy-2-oxohept-3-enedioate → CO2 + 2-Hydroxyhepta-2-4-dienedioate in the cytosol. 5 carboxy 2 oxohept 3 enedioate decarboxylation, encoded by WP_013704049.1.

Genes: WP_013704051.1, WP_013704050.1, WP_013704052.1, WP_013704049.1